Protein homeostasis > ubiquitin-proteasome system > ubiquitin-fold protein conjugation > RUB/NEDD8 conjugation (neddylation)
Acer truncatum, MapMan bin assignment (PLAZA 5.0)

Identifier: 19.2.2.3
Parent bin: Protein homeostasis > ubiquitin-proteasome system > ubiquitin-fold protein conjugation
Child terms with annotated genes: Protein homeostasis > ubiquitin-proteasome system > ubiquitin-fold protein conjugation > RUB/NEDD8 conjugation (neddylation) > ubiquitin-fold protein (RUB) (1); Protein homeostasis > ubiquitin-proteasome system > ubiquitin-fold protein conjugation > RUB/NEDD8 conjugation (neddylation) > RUB activating E1 heterodimer (3); Protein homeostasis > ubiquitin-proteasome system > ubiquitin-fold protein conjugation > RUB/NEDD8 conjugation (neddylation) > RUB conjugation E2 protein (RCE1) (2); Protein homeostasis > ubiquitin-proteasome system > ubiquitin-fold protein conjugation > RUB/NEDD8 conjugation (neddylation) > RUB ligase E3 activities (4)

Protein homeostasis > ubiquitin-proteasome system > ubiquitin-fold protein conjugation > RUB/NEDD8 conjugation (neddylation) > ubiquitin-fold protein (RUB) (1):
- Atru.chr1.124

Protein homeostasis > ubiquitin-proteasome system > ubiquitin-fold protein conjugation > RUB/NEDD8 conjugation (neddylation) > RUB activating E1 heterodimer (3):
Atru.chr4.2537, Atru.chr6.3185, Atru.chr6.3186

Protein homeostasis > ubiquitin-proteasome system > ubiquitin-fold protein conjugation > RUB/NEDD8 conjugation (neddylation) > RUB conjugation E2 protein (RCE1) (2):
- Atru.chr3.514
- Atru.chr5.2950

Protein homeostasis > ubiquitin-proteasome system > ubiquitin-fold protein conjugation > RUB/NEDD8 conjugation (neddylation) > RUB ligase E3 activities (4):
Atru.chr7.1715, Atru.chr1.77, Atru.chr1.4005, Atru.chr1.4022
